Organism: Psychroflexus torquis ATCC 700755, genome GCF_000153485.2 (Bacteroidota); 5 of 5 orthologous groups of one pathway present.

- GcvP1, Glycine cleavage system protein P (pyridoxal-binding), N-terminal domain (COG0403; EC 1.4.4.2): P700755_RS11585 (WP_015024858.1, 947 aa)
  N(6)-[(R)-lipoyl]-L-lysyl-[glycine-cleavage complex H protein] + glycine + H(+) = N(6)-[(R)-S(8)-aminomethyldihydrolipoyl]-L-lysyl-[glycine-cleavage complex H protein] + CO2
- GcvP2, Glycine cleavage system protein P (pyridoxal-binding), C-terminal domain (COG1003; EC 1.4.4.2): P700755_RS11585 (WP_015024858.1, 947 aa)
  N(6)-[(R)-lipoyl]-L-lysyl-[glycine-cleavage complex H protein] + glycine + H(+) = N(6)-[(R)-S(8)-aminomethyldihydrolipoyl]-L-lysyl-[glycine-cleavage complex H protein] + CO2
- GcvT, Glycine cleavage system protein T (aminomethyltransferase) (COG0404; EC 2.1.2.10): P700755_RS00885 (WP_015022867.1, 360 aa)
  N(6)-[(R)-S(8)-aminomethyldihydrolipoyl]-L-lysyl-[protein] + (6S)-5,6,7,8-tetrahydrofolate = N(6)-[(R)-dihydrolipoyl]-L-lysyl-[protein] + (6R)-5,10-methylene-5,6,7,8-tetrahydrofolate + NH4(+)
- GcvH, Glycine cleavage system protein H (lipoate-binding) (COG0509): P700755_RS09980 (WP_015024545.1, 125 aa)
- Lpd, Dihydrolipoyl dehydrogenase (COG1249; EC 1.8.1.4): P700755_RS14865 (WP_015025460.1, 463 aa), P700755_RS15260 (WP_015025540.1, 468 aa)
  N(6)-[(R)-dihydrolipoyl]-L-lysyl-[protein] + NAD(+) = N(6)-[(R)-lipoyl]-L-lysyl-[protein] + NADH + H(+)

Pathway or system: Glycine cleavage.
